Organism: Ziziphus jujuba
Source: PlantRegMap
Method: promoter scan with the factor's binding motif, no further support

Genes with the motif in their promoter (893):
LOC107403254, LOC107403267, LOC107403327, LOC107403330, LOC107403411, LOC107403436, LOC107403463, LOC107403481, LOC107403560, LOC107403572, LOC107403574, LOC107403602, LOC107403633, LOC107403657, LOC107403669, LOC107403705, LOC107403780, LOC107403850, LOC107403921, LOC107403983, LOC107403990, LOC107404218, LOC107404250, LOC107404343, LOC107404344,
LOC107404406, LOC107404447, LOC107404462, LOC107404504, LOC107404632, LOC107404659, LOC107404736, LOC107404829, LOC107404835, LOC107404940, LOC107405004, LOC107405010, LOC107405018, LOC107405024, LOC107405060, LOC107405062, LOC107405109, LOC107405139, LOC107405173, LOC107405223, LOC107405232, LOC107405329, LOC107405341, LOC107405351, LOC107405363,
LOC107405400, LOC107405403, LOC107405422, LOC107405458, LOC107405567, LOC107405579, LOC107405617, LOC107405670, LOC107405683, LOC107405685, LOC107405689, LOC107405750, LOC107405833, LOC107405892, LOC107405893, LOC107406003, LOC107406004, LOC107406041, LOC107406078, LOC107406133, LOC107406138, LOC107406254, LOC107406276, LOC107406307, LOC107406356,
LOC107406392, LOC107406412, LOC107406416, LOC107406483, LOC107406499, LOC107406554, LOC107406574, LOC107406585, LOC107406702, LOC107406746, LOC107406806, LOC107406835, LOC107406840, LOC107406845, LOC107406866, LOC107406885, LOC107406990, LOC107407021, LOC107407082, LOC107407102, LOC107407107, LOC107407184, LOC107407211, LOC107407244, LOC107407311,
LOC107407414, LOC107407425, LOC107407624, LOC107407684, LOC107407748, LOC107407764, LOC107407768, LOC107407815, LOC107407894, LOC107407908, LOC107407971, LOC107407983, LOC107407993, LOC107408019, LOC107408060, LOC107408080, LOC107408104, LOC107408180, LOC107408226, LOC107408227, LOC107408251, LOC107408264, LOC107408296, LOC107408304, LOC107408332,
LOC107408385, LOC107408603, LOC107408632, LOC107408650, LOC107408702, LOC107408744, LOC107408745, LOC107408762, LOC107408825, LOC107408826, LOC107408888, LOC107408986, LOC107408994, LOC107409003, LOC107409080, LOC107409082, LOC107409102, LOC107409185, LOC107409243, LOC107409340, LOC107409387, LOC107409453, LOC107409486, LOC107409491, LOC107409543,
LOC107409578, LOC107409585, LOC107409941, LOC107410019, LOC107410037, LOC107410124, LOC107410189, LOC107410309, LOC107410316, LOC107410325, LOC107410333, LOC107410361, LOC107410475, LOC107410494, LOC107410539, LOC107410540, LOC107410610, LOC107410629, LOC107410662, LOC107410715, LOC107410716, LOC107410766, LOC107410824, LOC107410941, LOC107410987,
LOC107410990, LOC107411020, LOC107411043, LOC107411065, LOC107411079, LOC107411101, LOC107411135, LOC107411203, LOC107411225, LOC107411232, LOC107411233, LOC107411245, LOC107411264, LOC107411342, LOC107411361, LOC107411363, LOC107411368, LOC107411404, LOC107411425, LOC107411435, LOC107411448, LOC107411487, LOC107411509, LOC107411527, LOC107411533,
LOC107411536, LOC107411635, LOC107411765, LOC107411779, LOC107411913, LOC107411934, LOC107411988, LOC107412000, LOC107412025, LOC107412171, LOC107412199, LOC107412206, LOC107412232, LOC107412291, LOC107412322, LOC107412323, LOC107412360, LOC107412445, LOC107412481, LOC107412485, LOC107412493, LOC107412496, LOC107412510, LOC107412595, LOC107412615,
LOC107412618, LOC107412619, LOC107412638, LOC107412693, LOC107412777, LOC107412782, LOC107412799, LOC107412875, LOC107412916, LOC107413072, LOC107413123, LOC107413135, LOC107413217, LOC107413234, LOC107413244, LOC107413281, LOC107413302, LOC107413335, LOC107413426, LOC107413494, LOC107413534, LOC107413575, LOC107413623, LOC107413715, LOC107413728,
LOC107413739, LOC107413753, LOC107413759, LOC107413834, LOC107413835, LOC107413890, LOC107414034, LOC107414049, LOC107414065, LOC107414079, LOC107414083, LOC107414174, LOC107414182, LOC107414248, LOC107414272, LOC107414308, LOC107414379, LOC107414395, LOC107414403, LOC107414406, LOC107414429, LOC107414448, LOC107414454, LOC107414511, LOC107414579,
LOC107414584, LOC107414587, LOC107414592, LOC107414616, LOC107414638, LOC107414649, LOC107414740, LOC107414765, LOC107414775, LOC107414777, LOC107414782, LOC107414800, LOC107414820, LOC107414886, LOC107414997, LOC107415031, LOC107415033, LOC107415048, LOC107415058, LOC107415062, LOC107415090, LOC107415107, LOC107415116, LOC107415183, LOC107415188,
LOC107415190, LOC107415267, LOC107415271, LOC107415278, LOC107415323, LOC107415379, LOC107415438, LOC107415446, LOC107415534, LOC107415687, LOC107415740, LOC107415793, LOC107415798, LOC107415815, LOC107415817, LOC107415818, LOC107415825, LOC107415916, LOC107415926, LOC107415927, LOC107415994, LOC107416098, LOC107416176, LOC107416186, LOC107416232,
LOC107416263, LOC107416264, LOC107416388, LOC107416416, LOC107416418, LOC107416431, LOC107416435, LOC107416447, LOC107416456, LOC107416527, LOC107416559, LOC107416610, LOC107416668, LOC107416707, LOC107416735, LOC107416792, LOC107416878, LOC107416909, LOC107416919, LOC107416921, LOC107416966, LOC107417022, LOC107417062, LOC107417093, LOC107417151,
LOC107417186, LOC107417247, LOC107417259, LOC107417264, LOC107417270, LOC107417271, LOC107417301, LOC107417327, LOC107417337, LOC107417357, LOC107417413, LOC107417437, LOC107417455, LOC107417548, LOC107417578, LOC107417593, LOC107417637, LOC107417658, LOC107417670, LOC107417673, LOC107417696, LOC107417705, LOC107417790, LOC107417807, LOC107417845,
LOC107417905, LOC107417909, LOC107417910, LOC107418019, LOC107418033, LOC107418051, LOC107418084, LOC107418085, LOC107418099, LOC107418122, LOC107418213, LOC107418274, LOC107418277, LOC107418278, LOC107418314, LOC107418321, LOC107418372, LOC107418387, LOC107418438, LOC107418446, LOC107418447, LOC107418503, LOC107418533, LOC107418574, LOC107418670,
LOC107418711, LOC107418782, LOC107418814, LOC107418821, LOC107418835, LOC107418854, LOC107418935, LOC107419016, LOC107419018, LOC107419054, LOC107419062, LOC107419203, LOC107419236, LOC107419307, LOC107419327, LOC107419478, LOC107419501, LOC107419545, LOC107419614, LOC107419645, LOC107419730, LOC107419779, LOC107419800, LOC107419847, LOC107419857,
LOC107419892, LOC107419929, LOC107419930, LOC107419932, LOC107419960, LOC107419967, LOC107419983, LOC107420024, LOC107420044, LOC107420045, LOC107420056, LOC107420094, LOC107420114, LOC107420130, LOC107420131, LOC107420172, LOC107420222, LOC107420274, LOC107420350, LOC107420358, LOC107420399, LOC107420409, LOC107420470, LOC107420513, LOC107420546,
LOC107420570, LOC107420574, LOC107420577, LOC107420588, LOC107420627, LOC107420653, LOC107420715, LOC107420731, LOC107420738, LOC107420765, LOC107420844, LOC107420928, LOC107420990, LOC107421006, LOC107421008, LOC107421013, LOC107421028, LOC107421053, LOC107421054, LOC107421068, LOC107421115, LOC107421124, LOC107421138, LOC107421159, LOC107421222,
LOC107421318, LOC107421414, LOC107421416, LOC107421429, LOC107421480, LOC107421506, LOC107421599, LOC107421611, LOC107421834, LOC107421916, LOC107421934, LOC107421951, LOC107421967, LOC107421981, LOC107421996, LOC107422002, LOC107422036, LOC107422138, LOC107422141, LOC107422210, LOC107422212, LOC107422214, LOC107422351, LOC107422364, LOC107422416,
LOC107422449, LOC107422454, LOC107422481, LOC107422502, LOC107422513, LOC107422614, LOC107422634, LOC107422682, LOC107422699, LOC107422724, LOC107422795, LOC107422956, LOC107423024, LOC107423039, LOC107423051, LOC107423088, LOC107423149, LOC107423173, LOC107423232, LOC107423264, LOC107423425, LOC107423441, LOC107423467, LOC107423503, LOC107423505,
LOC107423573, LOC107423582, LOC107423712, LOC107423722, LOC107423793, LOC107423800, LOC107423835, LOC107423837, LOC107423850, LOC107423872, LOC107423887, LOC107423917, LOC107423924, LOC107423968, LOC107423978, LOC107424015, LOC107424043, LOC107424087, LOC107424176, LOC107424228, LOC107424241, LOC107424261, LOC107424326, LOC107424353, LOC107424408,
LOC107424452, LOC107424474, LOC107424538, LOC107424544, LOC107424545, LOC107424567, LOC107424577, LOC107424579, LOC107424604, LOC107424624, LOC107424686, LOC107424740, LOC107424796, LOC107424810, LOC107424853, LOC107424870, LOC107424872, LOC107424889, LOC107424933, LOC107424997, LOC107425037, LOC107425049, LOC107425269, LOC107425291, LOC107425314,
LOC107425404, LOC107425420, LOC107425428, LOC107425453, LOC107425486, LOC107425496, LOC107425506, LOC107425550, LOC107425672, LOC107425770, LOC107425771, LOC107425778, LOC107425781, LOC107425838, LOC107425847, LOC107425848, LOC107425850, LOC107425852, LOC107425969, LOC107425987, LOC107425994, LOC107425996, LOC107426056, LOC107426143, LOC107426159,
LOC107426192, LOC107426216, LOC107426233, LOC107426297, LOC107426298, LOC107426318, LOC107426352, LOC107426382, LOC107426460, LOC107426526, LOC107426536, LOC107426557, LOC107426559, LOC107426598, LOC107426602, LOC107426608, LOC107426611, LOC107426624, LOC107426644, LOC107426727, LOC107426775, LOC107426784, LOC107426917, LOC107426959, LOC107426988,
LOC107427051, LOC107427222, LOC107427308, LOC107427355, LOC107427363, LOC107427380, LOC107427462, LOC107427487, LOC107427583, LOC107427611, LOC107427635, LOC107427720, LOC107427727, LOC107427786, LOC107427797, LOC107427808, LOC107427923, LOC107427926, LOC107427963, LOC107428010, LOC107428015, LOC107428036, LOC107428042, LOC107428139, LOC107428159,
LOC107428215, LOC107428277, LOC107428320, LOC107428389, LOC107428398, LOC107428420, LOC107428468, LOC107428481, LOC107428484, LOC107428501, LOC107428505, LOC107428554, LOC107428564, LOC107428567, LOC107428617, LOC107428626, LOC107428664, LOC107428666, LOC107428700, LOC107428705, LOC107428720, LOC107428725, LOC107428760, LOC107428848, LOC107428882,
LOC107428907, LOC107429018, LOC107429067, LOC107429110, LOC107429111, LOC107429199, LOC107429210, LOC107429231, LOC107429251, LOC107429276, LOC107429292, LOC107429305, LOC107429308, LOC107429344, LOC107429357, LOC107429368, LOC107429373, LOC107429420, LOC107429429, LOC107429435, LOC107429489, LOC107429570, LOC107429571, LOC107429572, LOC107429573,
LOC107429592, LOC107429605, LOC107429607, LOC107429772, LOC107429793, LOC107429820, LOC107429822, LOC107429853, LOC107429871, LOC107429899, LOC107429927, LOC107429950, LOC107429957, LOC107429985, LOC107429992, LOC107430037, LOC107430066, LOC107430074, LOC107430076, LOC107430090, LOC107430149, LOC107430155, LOC107430159, LOC107430193, LOC107430202,
LOC107430205, LOC107430279, LOC107430314, LOC107430324, LOC107430334, LOC107430335, LOC107430412, LOC107430433, LOC107430434, LOC107430482, LOC107430494, LOC107430497, LOC107430498, LOC107430503, LOC107430602, LOC107430605, LOC107430625, LOC107430746, LOC107430819, LOC107430840, LOC107430863, LOC107430954, LOC107430963, LOC107430981, LOC107431067,
LOC107431069, LOC107431090, LOC107431092, LOC107431250, LOC107431284, LOC107431317, LOC107431322, LOC107431361, LOC107431396, LOC107431425, LOC107431486, LOC107431636, LOC107431658, LOC107431697, LOC107431710, LOC107431732, LOC107431738, LOC107431783, LOC107431799, LOC107431807, LOC107431817, LOC107431830, LOC107431900, LOC107431964, LOC107432030,
LOC107432055, LOC107432087, LOC107432101, LOC107432113, LOC107432176, LOC107432206, LOC107432219, LOC107432220, LOC107432221, LOC107432227, LOC107432241, LOC107432283, LOC107432342, LOC107432354, LOC107432374, LOC107432445, LOC107432448, LOC107432457, LOC107432470, LOC107432555, LOC107432557, LOC107432674, LOC107432753, LOC107432755, LOC107432782,
LOC107432852, LOC107432864, LOC107432917, LOC107432922, LOC107433010, LOC107433059, LOC107433062, LOC107433111, LOC107433148, LOC107433153, LOC107433159, LOC107433165, LOC107433166, LOC107433205, LOC107433314, LOC107433455, LOC107433507, LOC107433518, LOC107433559, LOC107433608, LOC107433614, LOC107433710, LOC107433712, LOC107433717, LOC107433719,
LOC107433724, LOC107433739, LOC107433758, LOC107433818, LOC107433864, LOC107433868, LOC107433887, LOC107433945, LOC107433947, LOC107433951, LOC107433983, LOC107434009, LOC107434029, LOC107434172, LOC107434242, LOC107434316, LOC107434359, LOC107434371, LOC107434432, LOC107434438, LOC107434440, LOC107434457, LOC107434528, LOC107434645, LOC107434646,
LOC107434647, LOC107434659, LOC107434664, LOC107434669, LOC107434836, LOC107434842, LOC107434878, LOC107434884, LOC107434927, LOC107434961, LOC107434964, LOC107434990, LOC107435041, LOC107435110, LOC107435145, LOC107435194, LOC107435224, LOC107435304, LOC107435316, LOC107435336, LOC107435385, LOC107435387, LOC107435419, LOC107435430, LOC107435453,
LOC107435482, LOC107435498, LOC107435503, LOC107435521, LOC107435558, LOC107435570, LOC107435592, LOC107435609, LOC107435869, LOC107435873, LOC107435880, LOC107435906, LOC107435918, LOC107435981, TRNAA-CGC, TRNAM-CAU, TRNAQ-UUG, TRNAR-ACG

Regulon: LOC107426119 targets
